Haecon_GEMv08 (haecon-GEM): Histidine metabolism
Organism: Haemonchus contortus
15 reactions and 28 genes.

reaction | equation | compartment | EC | gene rule | PMID
Hydrolysis of homocarnosine | H2O + homocarnosine => 4-aminobutyrate + histidine | cytosol | - | V3C99_017660 | 2334521, 4026801
L-histidine carboxy-lyase (histamine-forming) | H+ + histidine => CO2 + histamine | cytosol | - | V3C99_003093 or V3C99_010875 | 11513473, 6778871
L-histidine ammonia-lyase (urocanate-forming) | histidine => H+ + NH3 + urocanate | cytosol | - | V3C99_013229 | 9432011
MAR05337 | GSH + urocanate <=> S-[2-carboxy-1-(1H-imidazol-4-yl)ethyl]glutathione | cytosol | - | V3C99_004124 or V3C99_012881 or V3C99_013907 or V3C99_014477 | 11669511
MAR05336 | 2 H2O + S-[2-carboxy-1-(1H-imidazol-4-yl)ethyl]glutathione <=> glutamate + glycine + S-[2-carboxy-1-(1H-imidazol-4-yl)ethyl]-L-cysteine | cytosol | - | V3C99_001937 or V3C99_005681 or V3C99_007024 or V3C99_007420 or V3C99_014358 | -
MAR05338 | acetyl-CoA + S-[2-carboxy-1-(1H-imidazol-4-yl)ethyl]-L-cysteine => CoA + H+ + N-acetyl-S-[2-carboxy-1-(1H-imidazol-4-yl)ethyl]-L-cysteine | cytosol | - | V3C99_007688 | 8898873, 11669511
MAR05339 | H2O + N-acetyl-S-[2-carboxy-1-(1H-imidazol-4-yl)ethyl]-L-cysteine <=> acetate + S-[2-carboxy-1-(1H-imidazol-4-yl)ethyl]-L-cysteine | cytosol | - | V3C99_001937 or V3C99_005681 or V3C99_007024 or V3C99_007420 or V3C99_014358 | 11669511, 8898873
MAR05340 | H2O + S-[2-carboxy-1-(1H-imidazol-4-yl)ethyl]-L-cysteine => NH4+ + S-[2-carboxy-1-(1H-imidazol-4-yl)ethyl]-3-thiolactate | cytosol | - | V3C99_001937 or V3C99_005681 or V3C99_007024 or V3C99_007420 or V3C99_014358 | 11669511
Formation of Methyl-Histidine | histidine + SAM <=> H+ + SAH + 3-Methylhistidine | cytosol | - | - | 21962087
MAR04426 | acetylcarnosine + CoA + H+ <=> acetyl-CoA + carnosine | cytosol | - | V3C99_002979 or V3C99_003695 or V3C99_003708 or V3C99_008535 or V3C99_013990 or V3C99_016773 | 9916263, 11390029, 1127438
N-methylhistamine:oxygen oxidoreductase (deaminating) | H2O + N-methylhistamine + O2 => H+ + H2O2 + methylimidazole-acetaldehyde + NH3 | cytosol | - | V3C99_006043 or V3C99_006060 | -
3-Methylimidazole acetaldehyde:NAD+ oxidoreductase | H2O + methylimidazole-acetaldehyde + NAD+ => 2 H+ + methylimidazoleacetic acid + NADH | cytosol | - | V3C99_016653 | -
4-imidazolone-5-propanoate amidohydrolase | 4-imidazolone-5-propanoate + H2O => H+ + N-formimino-L-glutamate | cytosol | - | V3C99_001595 | 13739526, 13914653
Imidazole acetaldehyde:NAD+ oxidoreductase | H2O + imidazole-4-acetaldehyde + NAD+ => 2 H+ + imidazole-4-acetate + NADH | cytosol | - | V3C99_000187 or V3C99_001712 or V3C99_013685 or V3C99_013686 or V3C99_016653 | -
Imidazole acetaldehyde:NAD+ oxidoreductase | H2O + imidazole-4-acetaldehyde + NAD+ => 2 H+ + imidazole-4-acetate + NADH | mitochondria | - | V3C99_001712 or V3C99_013685 or V3C99_013686 | -